A KEGG organism pathway
Organism: Acinetobacter soli (Prokaryotes > Bacteria > other Gammaproteobacteria > Acinetobacter)
Derived from the reference map by orthology, which does not show that the pathway is active here.

Interactions and regulation (reference wiring, genes placed by orthology)
- Orthophosphate is linked to BEN76_12555 [phoR] (relation type not given).
- BEN76_12555 [phoR] activates BEN76_12550 [phoB] by phosphorylation.
- Potassium cation is linked to BEN76_11890 [envZ] (relation type not given).
- BEN76_11890 [envZ] activates BEN76_11885 [ompR] by phosphorylation.
- BEN76_09940 [rstB] activates BEN76_09945 [rstA] by phosphorylation.
- BEN76_07525 [csrA] induces expression of BEN76_10505 [barA].
- BEN76_10505 [barA] activates sirA by phosphorylation.
- Copper is linked to BEN76_00210 [cusS]/BEN76_14250 [cusS] (relation type not given).
- BEN76_00210 [cusS]/BEN76_14250 [cusS] activates BEN76_00215 [cusR]/BEN76_14255 [cusR] by phosphorylation.
- BEN76_00215 [cusR]/BEN76_14255 [cusR] induces expression of BEN76_14295 [cusF], BEN76_14285 [cusB] and BEN76_14290 [cusA].
- BEN76_16030 [baeS] activates BEN76_16035 [baeR] by phosphorylation.
- BEN76_16035 [baeR] induces expression of BEN76_14135 [mdtD].
- L-Noradrenaline/L-Adrenaline activates BEN76_00280 [qseC].
- BEN76_00280 [qseC] activates BEN76_00275 [qseB]/BEN76_06845 [qseB] by phosphorylation.
- Potassium cation activates BEN76_00185 [kdpD].
- BEN76_00185 [kdpD] activates BEN76_00190 [kdpE] by phosphorylation.
- BEN76_00190 [kdpE] induces expression of BEN76_00170 [kdpA], BEN76_00175 [kdpB] and BEN76_00180 [kdpC].
- Nitrogen is linked to BEN76_07095 [glnL] (relation type not given).
- BEN76_07095 [glnL] activates BEN76_07100 [glnG] by phosphorylation.
- BEN76_07100 [glnG] induces expression of BEN76_02145 [glnA]/BEN76_02345 [glnA].
- BEN76_14460 [pilS] activates the complex of BEN76_14455 [pilR] + BEN76_10235 [rpoN] by phosphorylation.
- The complex of BEN76_14455 [pilR] + BEN76_10235 [rpoN] induces expression of BEN76_11665 [pilA].
- L-Noradrenaline/L-Adrenaline is linked to BEN76_00280 [qseC] (relation type not given).
- The complex of BEN76_09630 [pilJ] + BEN76_09635 [pilI] activates BEN76_09645 [pilG] and BEN76_09640 [pilH] by phosphorylation.
- BEN76_14565 [algZ] activates BEN76_14570 [algR] by phosphorylation.

Genes
- BEN76_12555: phosphate regulon sensor histidine kinase PhoR [K07636; EC 2.7.13.3]
- BEN76_12550: phosphate regulon transcriptional regulatory protein PhoB [K07657]
- BEN76_07695: phosphonate ABC transporter substrate-binding protein [K02040]
- BEN76_11890: two-component sensor histidine kinase [K07638; EC 2.7.13.3]
- BEN76_11885: two-component system response regulator OmpR [K07659]
- BEN76_09940: two-component sensor histidine kinase [K07639; EC 2.7.13.3]
- BEN76_09945: DNA-binding response regulator [K07661]
- BEN76_01590: serine protease [K04771; EC 3.4.21.107]
- BEN76_16030: two-component sensor histidine kinase [K07642; EC 2.7.13.3]
- BEN76_16035: hypothetical protein [K07664]
- BEN76_14135: MFS transporter [K18326]
- BEN76_00210: two-component sensor histidine kinase [K07644; EC 2.7.13.3]
- BEN76_14250: two-component sensor histidine kinase [K07644; EC 2.7.13.3]
- BEN76_00215: DNA-binding response regulator [K07665]
- BEN76_14255: DNA-binding response regulator [K07665]
- BEN76_14295: copper-binding protein [K07810]
- BEN76_14285: efflux transporter periplasmic adaptor subunit [K07798]
- BEN76_14290: cation transporter [K07787]
- BEN76_00280: two-component sensor histidine kinase [K07645; EC 2.7.13.3]
- BEN76_00275: DNA-binding response regulator PmrA [K07666]
- BEN76_06845: DNA-binding response regulator PmrA [K07666]
- BEN76_00185: histidine kinase [K07646; EC 2.7.13.3]
- BEN76_00190: DNA-binding response regulator [K07667]
- BEN76_00170: potassium-transporting ATPase subunit KdpA [K01546]
- BEN76_00175: potassium-transporting ATPase subunit B [K01547; EC 7.2.2.6]
- BEN76_00180: potassium-transporting ATPase subunit C [K01548]
- BEN76_13145: chromosomal replication initiation protein DnaA [K02313]
- BEN76_02570: hypothetical protein [K14205; EC 2.3.2.3]
- BEN76_08435: outer membrane receptor protein [K19611]
- BEN76_13875: NAD-dependent malic enzyme [K00027; EC 1.1.1.38]
- BEN76_14565: alginate biosynthesis protein [K08082; EC 2.7.13.3]
- BEN76_14570: DNA-binding response regulator [K08083]
- BEN76_10505: hybrid sensor histidine kinase/response regulator [K07678; EC 2.7.13.3]
- sirA (BEN76_14465): two-component system response regulator UvrY [K07689]
- BEN76_07525: carbon storage regulator [K03563]
- BEN76_12860: class C beta-lactamase [K01467; EC 3.5.2.6]
- BEN76_15005: hypothetical protein [K07347]
- BEN76_06525: [protein-PII] uridylyltransferase [K00990; EC 2.7.7.59]
- BEN76_07095: PAS domain-containing sensor histidine kinase [K07708; EC 2.7.13.3]
- BEN76_07100: nitrogen regulation protein NR(I) [K07712]
- BEN76_02145: type III glutamate--ammonia ligase [K01915; EC 6.3.1.2]
- BEN76_02345: type I glutamate--ammonia ligase [K01915; EC 6.3.1.2]
- BEN76_02200: Short chain fatty acid transporter [K02106]
- BEN76_00115: acetyl-CoA acetyltransferase [K00626; EC 2.3.1.9]
- BEN76_02195: acetyl-CoA acetyltransferase [K00626; EC 2.3.1.9]
- BEN76_05795: acetyl-CoA acetyltransferase [K00626; EC 2.3.1.9]
- BEN76_10080: acetyl-CoA acetyltransferase [K00626; EC 2.3.1.9]
- BEN76_16435: acetyl-CoA acetyltransferase [K00626; EC 2.3.1.9]
- BEN76_16455: acetyl-CoA acetyltransferase [K00626; EC 2.3.1.9]
- BEN76_03710: C4-dicarboxylate transporter [K11103]
- BEN76_08545: C4-dicarboxylate ABC transporter [K11103]
- BEN76_14460: histidine kinase [K02668; EC 2.7.13.3]
- BEN76_14455: sigma-54-dependent Fis family transcriptional regulator [K02667]
- BEN76_10235: RNA polymerase factor sigma-54 [K03092]
- BEN76_11665: competence protein [K02650]
- BEN76_09630: hypothetical protein [K02660]
- BEN76_09635: twitching motility protein PilT [K02659]
- BEN76_09645: pilus assembly protein PilG [K02657]
- BEN76_09640: two-component system response regulator [K02658]
- artP (BEN76_06420): arginine transporter ATP-binding subunit [K10004; EC 7.4.2.1]
- BEN76_06425: amino acid ABC transporter permease [K10002]
- BEN76_06430: amino acid transporter [K10003]
- BEN76_06435: amino acid ABC transporter substrate-binding protein [K10001]
- BEN76_06565: L-asparaginase [K05597; EC 3.5.1.38]
- BEN76_07480: transcriptional regulator Crp [K10914]
- BEN76_05060: cytochrome ubiquinol oxidase subunit I [K00425; EC 7.1.1.7]
- BEN76_03400: cytochrome d terminal oxidase subunit 1 [K00425; EC 7.1.1.7]
- BEN76_05055: cytochrome d ubiquinol oxidase subunit II [K00426; EC 7.1.1.7]
- BEN76_03395: cytochrome d ubiquinol oxidase subunit II [K00426; EC 7.1.1.7]
- BEN76_03390: cyd operon protein YbgT [K00424; EC 7.1.1.7]
- BEN76_14545: RND transporter [K12340]
- BEN76_13535: hypothetical protein [K01991]
- BEN76_13530: protein tyrosine phosphatase [K25307; EC 3.1.3.48]
- BEN76_05750: protein-tyrosine-phosphatase [K25307; EC 3.1.3.48]
- BEN76_13525: tyrosine protein kinase [K16692; EC 2.7.10.3]

Name of this pathway: Two-component system - Acinetobacter soli
KEGG pathway asol02020
Class: Environmental Information Processing > Signal transduction
